# Lipid metabolism > phytosterol biosynthesis > plant sterol pathway > delta7-sterol C-5 desaturase

Organism: Ceratophyllum demersum
Source: MapMan bin assignment (PLAZA 5.0)

Genes assigned to this bin (3):
- CDE02G0324
- CDE02G4085
- CDE08G1617

Identifier: 5.5.1.5
Parent bin: Lipid metabolism > phytosterol biosynthesis > plant sterol pathway
